MapMan bin: Protein modification > glycosylation > N-linked glycosylation > dolichol-phosphate-linked oligosaccharide precursor assembly > alpha-1,2-mannosyltransferase (ALG11)
Species: Populus trichocarpa
Database: MapMan bin assignment (PLAZA 5.0)
Identifier: 18.1.1.4.5
Parent bin: Protein modification > glycosylation > N-linked glycosylation > dolichol-phosphate-linked oligosaccharide precursor assembly

Genes assigned to this bin (2):
- Potri.015G093000
- LOC7454543 (GDP-Man:Man(3)GlcNAc(2)-PP-Dol alpha-1,2-mannosyltransferase)
